# Chlorocyclohexane and chlorobenzene degradation - Terribacillus sp. DMT04
KEGG pathway taid00361
Organism: Terribacillus sp. DMT04 (Prokaryotes > Bacteria > Bacilli > Terribacillus)
Genes are placed on KEGG's reference pathway by orthology. The organism may not use every step.
Class: Metabolism > Xenobiotics biodegradation and metabolism

Reactions
- Chloroacetic acid => Glycolate. Chloroacetic acid + H2O <=> Glycolate + Hydrochloric acid (R05287, EC 3.8.1.2). Catalysed by 2-haloacid dehalogenase: KS242_03190.
- 4-Chlorocatechol => 5-Chloro-2-hydroxymuconic semialdehyde. 4-Chlorocatechol + Oxygen <=> 5-Chloro-2-hydroxymuconic semialdehyde (R05406, EC 1.13.11.2). Catalysed by catechol 2,3-dioxygenase: KS242_15570.
